Organism: Halothermothrix orenii H 168, genome GCF_000020485.1 (Clostridia); 13 of 27 orthologous groups of one pathway present.

- FimT, Type IV pilus assembly protein FimT or FimU (COG4970): HORE_RS09680 (WP_015923585.1, 146 aa)
- GspD, Type II/type III secretion systems/type IV pilus secretin GspD/PulD/PilQ/YscC/InvG/EscC/HrcC,GspD/ SctC family (COG1450): HORE_RS03235 (WP_012635554.1, 881 aa), HORE_RS06610 (WP_012636200.1, 385 aa), HORE_RS09655 (WP_015923580.1, 602 aa)
- GspE, Type II secretion system/type IV pilus assembly ATPase GspE/PulE/PilB (COG2804): HORE_RS03175 (WP_012635542.1, 558 aa), HORE_RS09695 (WP_015923588.1, 514 aa)
- GspF, Type II secretion system/type IV pilus membrane platform protein GspF/PulF/PilC (COG1459): HORE_RS03185 (WP_012635544.1, 401 aa), HORE_RS09690 (WP_015923587.1, 410 aa)
- GspL, Type II secretion system/type IV pilus alignment protein GspL/PulL/PilM (COG4972): HORE_RS03215 (WP_012635550.1, 352 aa), HORE_RS09665 (WP_015923582.1, 434 aa)
- GspM, Type II secretion system/type IV pilus alignment protein GspM/PulM/PilN (COG3166): HORE_RS03220 (WP_012635551.1, 172 aa), HORE_RS09665 (WP_015923582.1, 434 aa)
- GspO, Type II secretion system/type IV prepilin peptidase GspO/PulO/PilD (COG1989): HORE_RS03195 (WP_012635546.1, 246 aa)
- GspO, Type II secretion system/type IV prepilin peptidase GspO/PulO/PilD (COG2165): HORE_RS09670 (WP_015923583.1, 190 aa), HORE_RS09675 (WP_015923584.1, 120 aa), HORE_RS09685 (WP_015923586.1, 143 aa)
- PilO, Type II secretion system/type IV pilus alignment protein PilO (COG3167): HORE_RS03225 (WP_012635552.1, 175 aa)
- PilF, Type IV pilus assembly pilotin PilF, contains TPR repeats (COG3063): HORE_RS12120 (WP_015924053.1, 183 aa)
- PilT, Type IV pilus retraction ATPase PilT/PilU (COG2805): HORE_RS03180 (WP_041605819.1, 357 aa)
- PilV, Type IV pilus minor pilin/pseudopilin PilV (COG4967): HORE_RS12345 (WP_012635548.1, 516 aa)
- PilW, Type IV pilus minor pilin/pseudopilin PilW (COG4966): HORE_RS03210 (WP_012635549.1, 584 aa)
Not found in this genome: EpsS (COG6003), GspC (COG3031), GspN (COG6001), GspS (COG6002), ComE (COG4796), PulJ (COG4795), FimV (COG3170), PilA (COG4969), PilE (COG4968), PilJ (COG6004), PilX (COG4726), PilY1 (COG3419), PilX2 (COG6006), PilY2 (COG6005)

Pathway or system: Type II secretion/Type IV pili.
